# Riboflavin metabolism - Sphingopyxis sp. J-6
KEGG pathway spjj00740
Organism: Sphingopyxis sp. J-6 (Prokaryotes > Bacteria > Alphaproteobacteria > Sphingopyxis)
Projected from a reference pathway through KEGG orthologs, so not all of it need apply to this organism.
Class: Metabolism > Metabolism of cofactors and vitamins

[Riboflavin biosynthesis, plants and bacteria, GTP => riboflavin/FMN/FAD (module M00125, partly present)]
(1) GTP => 2,5-Diamino-6-(5-phospho-D-ribosylamino)pyrimidin-4(3H)-one. GTP + 4 H2O <=> Formate + 2,5-Diamino-6-(5-phospho-D-ribosylamino)pyrimidin-4(3H)-one + 2 Orthophosphate (R00425, EC 3.5.4.25). Catalysed by GTP cyclohydrolase II: ribA (V6U71_18665); 3,4-dihydroxy 2-butanone 4-phosphate synthase / GTP cyclohydrolase II: ribB (V6U71_05195), ribB (V6U71_20510).
(2) 2,5-Diamino-6-(5-phospho-D-ribosylamino)pyrimidin-4(3H)-one => 5-Amino-6-(5'-phosphoribosylamino)uracil. 2,5-Diamino-6-(5-phospho-D-ribosylamino)pyrimidin-4(3H)-one + H2O <=> 5-Amino-6-(5'-phosphoribosylamino)uracil + Ammonia (R03459, EC 3.5.4.26). Catalysed by diaminohydroxyphosphoribosylaminopyrimidine deaminase / 5-amino-6-(5-phosphoribosylamino)uracil reductase: ribD (V6U71_20450).
(3) 5-Amino-6-(5'-phosphoribosylamino)uracil => 5-Amino-6-(5'-phospho-D-ribitylamino)uracil. 5-Amino-6-(5'-phospho-D-ribitylamino)uracil + NADP+ <=> 5-Amino-6-(5'-phosphoribosylamino)uracil + NADPH + H+ (R03458, EC 1.1.1.193). Catalysed by diaminohydroxyphosphoribosylaminopyrimidine deaminase / 5-amino-6-(5-phosphoribosylamino)uracil reductase: ribD.
(4) 5-Amino-6-(5'-phospho-D-ribitylamino)uracil => 5-Amino-6-(1-D-ribitylamino)uracil. Reaction R07280. No gene is listed for this step.
(5) New starting compound: D-Ribulose 5-phosphate => L-3,4-Dihydroxybutan-2-one 4-phosphate. D-Ribulose 5-phosphate <=> L-3,4-Dihydroxybutan-2-one 4-phosphate + Formate (R07281, EC 4.1.99.12). Catalysed by 3,4-dihydroxy 2-butanone 4-phosphate synthase / GTP cyclohydrolase II: ribB.
(6) 5-Amino-6-(1-D-ribitylamino)uracil + L-3,4-Dihydroxybutan-2-one 4-phosphate => 6,7-Dimethyl-8-(D-ribityl)lumazine. 5-Amino-6-(1-D-ribitylamino)uracil + L-3,4-Dihydroxybutan-2-one 4-phosphate <=> 6,7-Dimethyl-8-(D-ribityl)lumazine + 2 H2O + Orthophosphate (R04457, EC 2.5.1.78). Catalysed by 6,7-dimethyl-8-ribityllumazine synthase: ribH (V6U71_20505).
(7) 6,7-Dimethyl-8-(D-ribityl)lumazine => Riboflavin. 2 6,7-Dimethyl-8-(D-ribityl)lumazine <=> Riboflavin + 5-Amino-6-(1-D-ribitylamino)uracil (R00066, EC 2.5.1.9). Catalysed by riboflavin synthase: V6U71_20455.
(8) Riboflavin => FMN. ATP + Riboflavin <=> ADP + FMN (R00549, EC 2.7.1.26). Catalysed by riboflavin kinase / FMN adenylyltransferase: V6U71_18360.
(9) FMN => FAD. ATP + FMN <=> Diphosphate + FAD (R00161, EC 2.7.7.2). Catalysed by riboflavin kinase / FMN adenylyltransferase: V6U71_18360.

[Further reactions]
* FMN => Riboflavin. FMN + H2O <=> Riboflavin + Orthophosphate (R00548, EC 3.1.3.2). Catalysed by 4-phytase / acid phosphatase: V6U71_07045.
* Dimethylallyl diphosphate => Dimethylallyl phosphate. Dimethylallyl diphosphate + H2O <=> Dimethylallyl phosphate + Orthophosphate (R12896, EC 3.6.1.-). Catalysed by ADP-ribose diphosphatase: V6U71_15840.
